Clusters of the STRING functional association network
Organism: Cucumis sativus
Each line gives the genes, then the name.

Csa_7G450520, Csa_7G449470, Csa_6G418910, Csa_6G505900, Csa_2G383360 -> SAGA complex
Csa_7G448780, Csa_4G000960, Csa_3G151420, Csa_3G881820, Csa_2G378510 -> Transcriptional regulator of RNA polII, SAGA, subunit, and Long-day photoperiodism, flowering
Csa_7G397010, Csa_7G450690, Csa_4G507450, Csa_3G154380, Csa_3G733270, Csa_2G371090, Csa_2G302270 -> Universal stress protein A family, and Cation/H+ exchanger
Csa_7G291110, Csa_7G180130, Csa_7G276680, Csa_7G291120, Csa_6G150490, Csa_6G011070, Csa_6G055910, Csa_5G266320, Csa_5G266860, Csa_5G292250, Csa_5G266820, Csa_5G262250, Csa_5G266850, Csa_5G262240, Csa_5G604220, Csa_4G187860, Csa_3G878940, Csa_3G876060, Csa_3G812160, Csa_2G292210, Csa_2G076015, Csa_2G076520, Csa_2G348830, Csa_1G039330, Csa_1G325370 -> Mixed, incl. Termination of RNA polymerase II transcription, and ATPase ARIP4-like
Csa_7G291110, Csa_7G180130, Csa_7G291120, Csa_6G150490, Csa_6G011070, Csa_6G055910, Csa_5G266320, Csa_5G266860, Csa_5G262250, Csa_5G266850, Csa_5G262240, Csa_5G604220, Csa_4G187860, Csa_3G878940, Csa_2G076015, Csa_2G076520, Csa_1G325370 -> Mixed, incl. Termination of RNA polymerase II transcription, and ATPase ARIP4-like
Csa_6G150490, Csa_6G011070, Csa_6G055910, Csa_3G878940, Csa_2G076015, Csa_2G076520 -> Mixed, incl. ATPase ARIP4-like, and PTM/DIR17-like, Tudor domain
Csa_5G266860, Csa_5G262250, Csa_5G266850, Csa_5G262240, Csa_5G604220 -> TPR and ankyrin repeat-containing protein 1, and AAA domain
Csa_5G266820, Csa_3G876060, Csa_2G292210, Csa_2G348830, Csa_1G039330 -> Mixed, incl. TPR and ankyrin repeat-containing protein 1, and Root UVB sensitive family
Csa_7G038680, Csa_7G016620, Csa_7G393460, Csa_7G390070, Csa_7G391250, Csa_7G075570, Csa_7G224890, Csa_7G393450, Csa_7G388400, Csa_7G390060, Csa_6G008650, Csa_6G295950, Csa_6G118880, Csa_6G483500, Csa_6G523320, Csa_5G139180, Csa_5G440090, Csa_5G148670, Csa_5G593390, Csa_4G016410, Csa_4G295520, Csa_4G378260, Csa_4G006330, Csa_4G631590, Csa_4G638360, Csa_3G126150, Csa_3G131970, Csa_3G464690, Csa_3G185660, Csa_3G146520, Csa_3G464700, Csa_3G253490, Csa_3G854190, Csa_3G889130, Csa_3G836480, Csa_3G890030, Csa_2G249890, Csa_3G881590, Csa_2G169190, Csa_2G360770, Csa_2G360750, Csa_2G308350, Csa_1G002840, Csa_1G002080, Csa_2G373420, Csa_2G292220, Csa_1G045830, Csa_1G046310, Csa_1G269330, Csa_1G403660, Csa_1G418250, Csa_1G569080, Csa_1G590260 -> Mixed, incl. Protein JINGUBANG-like, and Cul4-RING E3 ubiquitin ligase complex
Csa_7G393460, Csa_7G390070, Csa_7G075570, Csa_7G224890, Csa_7G393450, Csa_7G388400, Csa_7G390060, Csa_6G008650, Csa_6G483500, Csa_6G523320, Csa_5G139180, Csa_5G440090, Csa_5G148670, Csa_5G593390, Csa_4G016410, Csa_4G295520, Csa_4G378260, Csa_4G006330, Csa_4G631590, Csa_4G638360, Csa_3G126150, Csa_3G131970, Csa_3G464690, Csa_3G146520, Csa_3G464700, Csa_3G253490, Csa_3G854190, Csa_2G249890, Csa_2G169190, Csa_2G360770, Csa_2G360750, Csa_2G308350, Csa_1G002840, Csa_2G292220, Csa_1G045830, Csa_1G046310, Csa_1G269330, Csa_1G403660, Csa_1G418250, Csa_1G590260 -> Mixed, incl. Protein JINGUBANG-like, and WD repeat-containing protein WDR44/Dgr2
Csa_7G075570, Csa_7G388400, Csa_6G008650, Csa_6G483500, Csa_5G139180, Csa_5G440090, Csa_5G148670, Csa_5G593390, Csa_4G295520, Csa_4G378260, Csa_4G006330, Csa_4G631590, Csa_4G638360, Csa_3G126150, Csa_3G131970, Csa_3G464690, Csa_3G146520, Csa_3G464700, Csa_3G253490, Csa_3G854190, Csa_2G249890, Csa_2G169190, Csa_2G360770, Csa_2G360750, Csa_2G308350, Csa_1G002840, Csa_2G292220, Csa_1G045830, Csa_1G046310, Csa_1G269330, Csa_1G403660, Csa_1G590260 -> Mixed, incl. Protein JINGUBANG-like, and WD repeat-containing protein WDR44/Dgr2
Csa_7G075570, Csa_7G388400, Csa_6G483500, Csa_5G440090, Csa_5G148670, Csa_4G295520, Csa_4G378260, Csa_4G006330, Csa_4G638360, Csa_3G126150, Csa_3G131970, Csa_3G464690, Csa_3G464700, Csa_3G253490, Csa_3G854190, Csa_2G169190, Csa_2G360750, Csa_2G308350, Csa_1G002840, Csa_2G292220, Csa_1G045830, Csa_1G403660, Csa_1G590260 -> Mixed, incl. Protein JINGUBANG-like, and WD repeat-containing protein WDR44/Dgr2
Csa_6G483500, Csa_5G148670, Csa_4G295520, Csa_4G378260, Csa_3G126150, Csa_3G131970, Csa_3G464690, Csa_3G464700, Csa_3G253490, Csa_2G169190, Csa_2G360750, Csa_2G308350, Csa_1G002840, Csa_2G292220, Csa_1G045830, Csa_1G403660, Csa_1G590260 -> Mixed, incl. Protein JINGUBANG-like, and WD repeat-containing protein WDR44/Dgr2
Csa_6G483500, Csa_5G148670, Csa_4G295520, Csa_4G378260, Csa_3G126150, Csa_3G131970, Csa_3G464690, Csa_3G464700, Csa_2G169190, Csa_1G002840, Csa_1G045830, Csa_1G403660 -> Mixed, incl. Protein JINGUBANG-like, and WD repeat-containing protein WDR44/Dgr2
Csa_4G378260, Csa_3G126150, Csa_3G131970, Csa_1G002840, Csa_1G045830, Csa_1G403660 -> Transcriptional corepressor LEUNIG-like, and Protein JINGUBANG-like
Csa_6G008650, Csa_5G593390, Csa_4G631590, Csa_2G360770, Csa_1G046310, Csa_1G269330 -> Mixed, incl. Glycosyl transferase family 2, and Mitotic DNA replication
Csa_7G393460, Csa_7G224890, Csa_6G523320, Csa_4G016410, Csa_1G418250 -> Lupus La protein, and SMN complex
Csa_7G038680, Csa_7G016620, Csa_7G391250, Csa_6G295950, Csa_3G836480, Csa_3G890030, Csa_3G881590, Csa_1G002080, Csa_2G373420, Csa_1G569080 -> Mixed, incl. DDB1- and CUL4-associated factor 8-like, and dGTP metabolic process
Csa_7G016620, Csa_7G391250, Csa_6G295950, Csa_3G890030, Csa_2G373420 -> DDB1- and CUL4-associated factor 8-like, and ATP-dependent protease La (LON) substrate-binding domain
Csa_6G000050, Csa_6G000040, Csa_5G289590, Csa_4G642490, Csa_4G496250, Csa_4G617360, Csa_3G135070, Csa_3G125000, Csa_3G116680, Csa_3G174030, Csa_3G893390, Csa_2G361680, Csa_1G039140, Csa_2G382450, Csa_1G033090, Csa_1G533710, Csa_1G186610, Csa_1G569280 -> Mixed, incl. RQC complex, and ApaG domain
Csa_3G135070, Csa_3G174030, Csa_3G893390, Csa_2G361680, Csa_1G186610, Csa_1G569280 -> Mixed, incl. ApaG domain, and Solute carrier family 13
Csa_6G290890, Csa_6G014660, Csa_5G495950, Csa_3G110620, Csa_3G154390, Csa_1G050420, Csa_1G569310 -> Elongation factor, and Translationally controlled tumour protein
Csa_6G000050, Csa_6G000040, Csa_3G125000, Csa_3G116680, Csa_1G533710 -> RQC complex
Csa_7G290500, Csa_6G301620, Csa_6G082010, Csa_6G290260, Csa_5G139890, Csa_4G000630, Csa_4G334710, Csa_4G418560, Csa_4G050800, Csa_3G126200, Csa_3G183980, Csa_3G625080, Csa_3G736870, Csa_3G625120, Csa_3G874340, Csa_1G240070, Csa_1G524660, Csa_1G659050 -> Mixed, incl. Endoribonuclease complex, and KRR1 interacting protein 1
Csa_7G290500, Csa_6G301620, Csa_6G082010, Csa_4G418560, Csa_4G050800, Csa_3G183980, Csa_3G736870, Csa_3G625120, Csa_1G240070, Csa_1G659050 -> Ribonuclease MRP complex, and KRR1 interacting protein 1
Csa_6G301620, Csa_6G082010, Csa_4G050800, Csa_3G183980, Csa_3G736870 -> Ribonuclease MRP complex, and KRR1 interacting protein 1
Csa_6G290260, Csa_5G139890, Csa_4G000630, Csa_4G334710, Csa_3G126200, Csa_1G524660 -> Mixed, incl. tRNA-intron endonuclease complex, and tRNA splicing, via endonucleolytic cleavage and ligation
Csa_7G018720, Csa_7G229890, Csa_7G009800, Csa_7G067460, Csa_7G419580, Csa_6G136560, Csa_6G516830, Csa_6G476640, Csa_6G516760, Csa_5G056090, Csa_6G525730, Csa_6G499120, Csa_6G502650, Csa_6G476660, Csa_6G510990, Csa_5G056080, Csa_5G495920, Csa_5G585970, Csa_5G606270, Csa_4G026910, Csa_5G646680, Csa_5G561260, Csa_5G606280, Csa_4G022990, Csa_4G015130, Csa_4G329550, Csa_4G646220, Csa_3G011840, Csa_4G669210, Csa_3G002960, Csa_3G002950, Csa_3G016950, Csa_3G187230, Csa_3G480710, Csa_3G524590, Csa_3G187220, Csa_3G171830, Csa_3G585930, Csa_3G651830, Csa_3G481210, Csa_3G732590, Csa_3G782650, Csa_2G003070, Csa_2G119340, Csa_2G361440, Csa_2G020980, Csa_2G403730, Csa_2G408980, Csa_2G372700, Csa_1G011550, Csa_2G368930, Csa_1G476000 -> Mixed, incl. Lysine methyltransferase, and Alpha-ketoglutarate-dependent dioxygenase AlkB-like superfamily
Csa_7G229890, Csa_7G009800, Csa_7G067460, Csa_6G136560, Csa_5G056090, Csa_6G476660, Csa_6G510990, Csa_5G056080, Csa_5G585970, Csa_5G606270, Csa_5G646680, Csa_5G561260, Csa_5G606280, Csa_4G022990, Csa_4G329550, Csa_4G669210, Csa_3G002960, Csa_3G002950, Csa_3G524590, Csa_3G651830, Csa_3G732590, Csa_3G782650, Csa_2G003070, Csa_2G361440, Csa_2G403730, Csa_2G372700, Csa_1G011550, Csa_2G368930, Csa_1G476000 -> Mixed, incl. Alpha-ketoglutarate-dependent dioxygenase AlkB-like superfamily, and mRNA methylation
Csa_7G009800, Csa_5G056090, Csa_6G476660, Csa_6G510990, Csa_5G056080, Csa_5G561260, Csa_4G022990, Csa_4G329550, Csa_4G669210, Csa_3G002960, Csa_3G002950, Csa_3G651830, Csa_3G732590, Csa_3G782650, Csa_2G361440, Csa_2G403730, Csa_2G372700, Csa_1G011550 -> Alpha-ketoglutarate-dependent dioxygenase AlkB-like superfamily, and mRNA editing complex
Csa_7G009800, Csa_5G056090, Csa_5G056080, Csa_5G561260, Csa_4G022990, Csa_3G002960, Csa_3G002950, Csa_3G732590, Csa_3G782650, Csa_2G361440, Csa_2G372700, Csa_1G011550 -> Mixed, incl. mRNA editing complex, and RNA demethylase ALKBH9B/ALKBH10B-like
Csa_4G022990, Csa_3G002960, Csa_3G002950, Csa_3G732590, Csa_3G782650, Csa_2G372700 -> mRNA editing complex
Csa_6G476660, Csa_6G510990, Csa_4G329550, Csa_4G669210, Csa_3G651830, Csa_2G403730 -> Alpha-ketoglutarate-dependent dioxygenase AlkB-like
Csa_7G229890, Csa_7G067460, Csa_6G136560, Csa_5G585970, Csa_5G606270, Csa_5G646680, Csa_5G606280, Csa_3G524590, Csa_2G003070, Csa_2G368930, Csa_1G476000 -> Mixed, incl. DNA methylase, N-6 adenine-specific, conserved site, and Peptide chain release factor class I superfamily
Csa_7G229890, Csa_7G067460, Csa_5G585970, Csa_3G524590, Csa_2G003070, Csa_2G368930 -> DNA methylase, N-6 adenine-specific, conserved site, and Trm112-like
Csa_6G516830, Csa_6G476640, Csa_6G516760, Csa_6G499120, Csa_6G502650, Csa_5G495920, Csa_4G026910, Csa_4G015130, Csa_4G646220, Csa_3G016950, Csa_3G187230, Csa_3G480710, Csa_3G187220, Csa_3G171830, Csa_3G585930, Csa_3G481210, Csa_2G119340, Csa_2G020980, Csa_2G408980 -> Lysine methyltransferase, and Peptidyl-lysine dimethylation
Csa_6G476640, Csa_5G495920, Csa_4G015130, Csa_4G646220, Csa_3G016950, Csa_3G187230, Csa_3G187220, Csa_3G171830, Csa_3G585930, Csa_2G408980 -> Lysine methyltransferase, and Peptidyl-lysine dimethylation
Csa_4G015130, Csa_4G646220, Csa_3G016950, Csa_3G171830, Csa_3G585930 -> Lysine methyltransferase
Csa_6G516830, Csa_6G516760, Csa_6G499120, Csa_4G026910, Csa_2G119340 -> Protein SCAI, and Histone H3-K9 dimethylation
Csa_7G076680, Csa_7G420810, Csa_7G279250, Csa_6G538690, Csa_5G162080, Csa_5G485180, Csa_3G130310, Csa_3G017010, Csa_3G171070, Csa_3G664550, Csa_2G034780, Csa_1G569490 -> Mixed, incl. Methyltransferase domain, and Methyltransferase domain
